# Amino acid metabolism > aspartate group amino acid biosynthesis > aspartate-derived amino acids > isoleucine > acetolactate synthase complex > catalytic subunit

Organism: Arabidopsis thaliana
Source: MapMan bin assignment (MapMan store resource 532)

Genes assigned to this bin (1):
- CSR1 (chlorsulfuron/imidazolinone resistant 1)

Identifier: 4.2.2.8.3.1
Parent bin: Amino acid metabolism > aspartate group amino acid biosynthesis > aspartate-derived amino acids > isoleucine > acetolactate synthase complex
